Organism: Lonicera japonica
Source: MapMan bin assignment (PLAZA 5.0)

Genes assigned to this bin (5):
Lj9C467G18, Lj5C107G10, Lj7A733G45, Lj9A716G45, Lj8C331G14

MapMan bin: Cytoskeleton organisation > microfilament network > actin polymerisation > formin actin filament elongation factor activities > group-II formin
Identifier: 20.2.2.6.2
Parent bin: Cytoskeleton organisation > microfilament network > actin polymerisation > formin actin filament elongation factor activities
